Photosynthesis > photophosphorylation > chlororespiration > NADH dehydrogenase-like (NDH) complex > assembly and maintenance > Cpn60 chaperonin heterodimer > subunit alpha
Citrus clementina, MapMan bin assignment (PLAZA 5.0)

Identifier: 1.1.8.1.6.2.1
Parent bin: Photosynthesis > photophosphorylation > chlororespiration > NADH dehydrogenase-like (NDH) complex > assembly and maintenance > Cpn60 chaperonin heterodimer

Genes assigned to this bin (2):
- LOC18035530 (ruBisCO large subunit-binding protein subunit alpha)
- LOC18051685 (chaperonin 60 subunit alpha 2, chloroplastic)
